Organism: Microbacterium bovistercoris. Proteins placed by automatic annotation (unreviewed entries).

Sub-pathway: L-seryl-tRNA(Sec) from L-serine and tRNA(Sec)
Step 1 of 1: serine--tRNA ligase (EC 6.1.1.11). Genes: serS (DY023_03655, A0A371NWY0)
  tRNA(Ser) + L-serine + ATP = L-seryl-tRNA(Ser) + AMP + diphosphate + H(+) [RHEA:12292]
  tRNA(Sec) + L-serine + ATP = L-seryl-tRNA(Sec) + AMP + diphosphate + H(+) [RHEA:42580]

Pathway: selenocysteinyl-tRNA(Sec) biosynthesis (aminoacyl-trna biosynthesis) in Microbacterium bovistercoris.
